# Nitrogen metabolism - Sphaerochaeta pleomorpha
KEGG pathway sgp00910
Organism: Sphaerochaeta pleomorpha (Prokaryotes > Bacteria > Spirochaetota > Sphaerochaeta)
Genes are placed on KEGG's reference pathway by orthology. The organism may not use every step.
Class: Metabolism > Energy metabolism

[Reactions]
* Carbamoyl phosphate => Carbamate. ATP + Carbamate <=> ADP + Carbamoyl phosphate (R01395, EC 2.7.2.2). Catalysed by carbamate kinase: SpiGrapes_0120.
* Ammonia => L-Glutamine. ATP + L-Glutamate + Ammonia <=> ADP + Orthophosphate + L-Glutamine (R00253, EC 6.3.1.2). Catalysed by glutamine synthetase: SpiGrapes_1807, SpiGrapes_1813.
* L-Glutamate <=> Ammonia. L-Glutamate + NADP+ + H2O <=> 2-Oxoglutarate + Ammonia + NADPH + H+ (R00248, EC 1.4.1.13, 1.4.1.4). Catalysed by glutamate dehydrogenase (NADP+): SpiGrapes_1861, SpiGrapes_3010; glutamate synthase (NADPH) small chain: SpiGrapes_2668.
* L-Glutamine => L-Glutamate. 2 L-Glutamate + NADP+ <=> L-Glutamine + 2-Oxoglutarate + NADPH + H+ (R00114, EC 1.4.1.13). Catalysed by glutamate synthase (NADPH) small chain: SpiGrapes_2668.
* Hydroxylamine => Ammonia. Ammonia + NAD+ + H2O <=> Hydroxylamine + NADH + H+ (R00143, EC 1.7.99.1). Catalysed by hydroxylamine reductase: SpiGrapes_1185.
* 2-Nitropropane => Nitrite. Ethylnitronate + Oxygen + Reduced FMN <=> Acetaldehyde + Nitrite + FMN + H2O (R00025, EC 1.13.12.16). Catalysed by nitronate monooxygenase: SpiGrapes_1409.
